# Valine, leucine and isoleucine biosynthesis - Nocardioides renjunii
KEGG pathway nrn00290
Organism: Nocardioides renjunii (Prokaryotes > Bacteria > Actinomycetota > Nocardioides)
Projected from a reference pathway through KEGG orthologs, so not all of it need apply to this organism.
Only part of this genome's gene assignments is listed here.
Class: Metabolism > Amino acid metabolism

[Valine/isoleucine biosynthesis, pyruvate => valine / 2-oxobutanoate => isoleucine (module M00019, complete in this genome)]
1) Pyruvate => (S)-2-Acetolactate. (S)-2-Acetolactate + CO2 <=> 2 Pyruvate (R00226, EC 2.2.1.6). Catalysed by acetolactate synthase I/III small subunit: ilvN (SHK17_14515).
2) (S)-2-Acetolactate <=> 3-Hydroxy-3-methyl-2-oxobutanoic acid (R05071, EC 1.1.1.86). Catalysed by ketol-acid reductoisomerase: ilvC (SHK17_14510).
3) 3-Hydroxy-3-methyl-2-oxobutanoic acid <=> (R)-2,3-Dihydroxy-3-methylbutanoate. (R)-2,3-Dihydroxy-3-methylbutanoate + NADP+ <=> 3-Hydroxy-3-methyl-2-oxobutanoic acid + NADPH + H+ (R04440, EC 1.1.1.86). Catalysed by ketol-acid reductoisomerase: ilvC.
  Alternative to steps 2-3: (S)-2-Acetolactate => (R)-2,3-Dihydroxy-3-methylbutanoate. (R)-2,3-Dihydroxy-3-methylbutanoate + NADP+ <=> (S)-2-Acetolactate + NADPH + H+ (R04439, EC 1.1.1.86). Catalysed by ketol-acid reductoisomerase: ilvC.
4) (R)-2,3-Dihydroxy-3-methylbutanoate => 3-Methyl-2-oxobutanoic acid. (R)-2,3-Dihydroxy-3-methylbutanoate <=> 3-Methyl-2-oxobutanoic acid + H2O (R04441, EC 4.2.1.9). Catalysed by dihydroxy-acid dehydratase: ilvD (SHK17_14570).
5) 3-Methyl-2-oxobutanoic acid => L-Valine. Reaction R01214.
6) New starting compound: 2-Oxobutanoate => (S)-2-Aceto-2-hydroxybutanoate. Pyruvate + 2-Oxobutanoate <=> (S)-2-Aceto-2-hydroxybutanoate + CO2 (R08648, EC 2.2.1.6). Catalysed by acetolactate synthase I/III small subunit: ilvN.
7) (S)-2-Aceto-2-hydroxybutanoate <=> (R)-3-Hydroxy-3-methyl-2-oxopentanoate (R05069, EC 1.1.1.86). Catalysed by ketol-acid reductoisomerase: ilvC.
8) (R)-3-Hydroxy-3-methyl-2-oxopentanoate <=> (R)-2,3-Dihydroxy-3-methylpentanoate. (R)-2,3-Dihydroxy-3-methylpentanoate + NADP+ <=> (R)-3-Hydroxy-3-methyl-2-oxopentanoate + NADPH + H+ (R05068, EC 1.1.1.86). Catalysed by ketol-acid reductoisomerase: ilvC.
9) (R)-2,3-Dihydroxy-3-methylpentanoate => (S)-3-Methyl-2-oxopentanoic acid. (R)-2,3-Dihydroxy-3-methylpentanoate <=> (S)-3-Methyl-2-oxopentanoic acid + H2O (R05070, EC 4.2.1.9). Catalysed by dihydroxy-acid dehydratase: ilvD.
10) (S)-3-Methyl-2-oxopentanoic acid => L-Isoleucine. Reaction R02199.

[Leucine biosynthesis, 2-oxoisovalerate => 2-oxoisocaproate (module M00432, complete in this genome)]
1) 3-Methyl-2-oxobutanoic acid + Acetyl-CoA => alpha-Isopropylmalate. alpha-Isopropylmalate + CoA <=> Acetyl-CoA + 3-Methyl-2-oxobutanoic acid + H2O (R01213, EC 2.3.3.13). Catalysed by 2-isopropylmalate synthase: leuA (SHK17_07305), cimA (SHK17_14335).
2) alpha-Isopropylmalate <=> (2R,3S)-3-Isopropylmalate. alpha-Isopropylmalate <=> 2-Isopropylmaleate + H2O (R03968, EC 4.2.1.33). Catalysed by 3-isopropylmalate/(R)-2-methylmalate dehydratase large subunit: leuC (SHK17_14180); 3-isopropylmalate/(R)-2-methylmalate dehydratase small subunit: leuD (SHK17_14175). Then: (2R,3S)-3-Isopropylmalate <=> 2-Isopropylmaleate + H2O (R04001, EC 4.2.1.33). Catalysed by 3-isopropylmalate/(R)-2-methylmalate dehydratase large subunit: leuC; 3-isopropylmalate/(R)-2-methylmalate dehydratase small subunit: leuD.
3) (2R,3S)-3-Isopropylmalate => 4-Methyl-2-oxopentanoate. (2R,3S)-3-Isopropylmalate + NAD+ <=> (2S)-2-Isopropyl-3-oxosuccinate + NADH + H+ (R04426, EC 1.1.1.85). Catalysed by 3-isopropylmalate dehydrogenase: SHK17_14420. Then: 4-Methyl-2-oxopentanoate + CO2 <=> (2S)-2-Isopropyl-3-oxosuccinate (R01652). Non-enzymatic.

[Isoleucine biosynthesis, pyruvate => 2-oxobutanoate (module M00535, partly present)]
1) Pyruvate => (R)-2-Methylmalate. Reaction R07399.
2) (R)-2-Methylmalate => 2-Methylmaleate. (R)-2-Methylmalate <=> 2-Methylmaleate + H2O (R03896, EC 4.2.1.35). Catalysed by 3-isopropylmalate/(R)-2-methylmalate dehydratase large subunit: leuC; 3-isopropylmalate/(R)-2-methylmalate dehydratase small subunit: leuD.
3) 2-Methylmaleate => D-erythro-3-Methylmalate. 2-Methylmaleate + H2O <=> D-erythro-3-Methylmalate (R03898, EC 4.2.1.35). Catalysed by 3-isopropylmalate/(R)-2-methylmalate dehydratase large subunit: leuC; 3-isopropylmalate/(R)-2-methylmalate dehydratase small subunit: leuD.
4) D-erythro-3-Methylmalate => 2-Oxobutanoate. 2-Oxobutanoate + CO2 + NADH + H+ <=> D-erythro-3-Methylmalate + NAD+ (R00994, EC 1.1.1.85). Catalysed by 3-isopropylmalate dehydrogenase: SHK17_14420.

[Modules complete in this genome]
  Valine/isoleucine biosynthesis, pyruvate => valine / 2-oxobutanoate => isoleucine (M00019)
  Isoleucine biosynthesis, threonine => 2-oxobutanoate => isoleucine (M00570)
  Leucine biosynthesis, 2-oxoisovalerate => 2-oxoisocaproate (M00432)
